MapMan bin: Protein modification > phosphorylation > TKL protein kinase superfamily > LRR-XIII protein kinase families > protein kinase (LRR-XIIIa)
Species: Brachypodium distachyon
Database: MapMan bin assignment (PLAZA 5.0)
Identifier: 18.4.1.13.1
Parent bin: Protein modification > phosphorylation > TKL protein kinase superfamily > LRR-XIII protein kinase families

Genes assigned to this bin (3):
- LOC100830095 (receptor-like serine/threonine-protein kinase At1g78530)
- LOC100842278 (LRR receptor-like serine/threonine-protein kinase FEI 1)
- LOC100821660 (LRR receptor-like serine/threonine-protein kinase FEI 1)
